Prephenate biosynthesis in Jeotgalibacillus proteolyticus

Class: Metabolic intermediate biosynthesis. Proteins placed by automatic annotation (unreviewed entries).

Sub-pathway: prephenate from chorismate
Step 1 of 1: chorismate mutase (EC 5.4.99.5). Genes: aroH (C4B60_04135, A0A2S5GDZ5)
  chorismate = prephenate [RHEA:13897]
